Valine, leucine, and isoleucine metabolism in Streptomyces megasporus NRRL B 16372
Subsystem of EMBL GEMs Streptomyces megasporus NRRL B 16372, a genome-scale metabolic model of Streptomyces megasporus NRRL B 16372. It holds 21 reactions and 17 genes.
The model file names no subsystems; reactions are grouped by the subsystem or pathway that their identifiers have in BiGG, VMH, KEGG or MetaCyc, so a group may be only a fragment of its pathway.

reaction | equation | compartment | EC | gene rule | PMID
3HBCOAHL: 3-hydroxyisobutyryl-CoA hydrolase | H2O + (S)-3-Hydroxyisobutyryl-CoA → CoA + H+ + 3-Hydroxy-2-methylpropanoate | cytosol | 3.1.2.4 | WP_031509199.1 | -
HIBDkt: 3-hydroxyisobutyrate dehydrogenase | NAD+ + 3-Hydroxy-2-methylpropanoate → H+ + NADH + (S)-Methylmalonate semialdehyde | cytosol | 1.1.1.35 | - | -
ACLS: Acetolactate synthase | H+ + 2 Pyruvate → (S)-2-Acetolactate + CO2 | cytosol | 2.2.1.6 | WP_031505686.1 and WP_037731698.1 | -
KARA1: Ketol-acid reductoisomerase (2,3-dihydroxy-3-methylbutanoate) | (R)-2,3-Dihydroxy-3-methylbutanoate + NADP+ ⇌ (S)-2-Acetolactate + H+ + NADPH | cytosol | 1.1.1.86 | WP_031505684.1 | -
ACOADH2: Acyl CoA dehydrogenase  isobutyryl CoA | O2 + 2 Isobutyryl-CoA → 2 H2O + 2 2-Methylprop-2-enoyl-CoA | cytosol | 1.3.99.2 | WP_031509549.1 | -
DHAD1: Dihydroxy-acid dehydratase (2,3-dihydroxy-3-methylbutanoate) | (R)-2,3-Dihydroxy-3-methylbutanoate → 3-Methyl-2-oxobutanoate + H2O | cytosol | 4.2.1.9 | WP_031506836.1 or WP_031511433.1 | -
IPPS: 2-isopropylmalate synthase | 3-Methyl-2-oxobutanoate + Acetyl-CoA + H2O → 3-Carboxy-3-hydroxy-4-methylpentanoate + CoA + H+ | cytosol | 2.3.3.13 | WP_031505673.1 or WP_031507420.1 | -
IPPMIb: 2-isopropylmalate hydratase | 2-Isopropylmaleate + H2O ⇌ 3-Carboxy-3-hydroxy-4-methylpentanoate | cytosol | 4.2.1.33 | WP_031508231.1 and WP_031508232.1 | -
VALDHr: Valine dehydrogenase | H2O + NAD+ + L-Valine ⇌ 3-Methyl-2-oxobutanoate + H+ + NADH + Ammonium | cytosol | 1.4.1.23, 1.4.1.9 | WP_031509894.1 | -
VALTA: Valine transaminase | 2-Oxoglutarate + L-Valine ⇌ 3-Methyl-2-oxobutanoate + L-Glutamate | cytosol | 2.6.1.6 | WP_031505674.1 or WP_031507663.1 or WP_031509042.1 | -
ILETA: Isoleucine transaminase | 2-Oxoglutarate + L-Isoleucine ⇌ (S)-3-Methyl-2-oxopentanoate + L-Glutamate | cytosol | 2.6.1.42 | WP_031505674.1 or WP_031507663.1 or WP_031509042.1 | -
LEUTA: Leucine transaminase | 2-Oxoglutarate + L-Leucine ⇌ 4-Methyl-2-oxopentanoate + L-Glutamate | cytosol | 2.6.1.67 | WP_031505674.1 or WP_031507663.1 or WP_031509042.1 | -
LEUTAi: Leucine transaminase (irreversible) | 4-Methyl-2-oxopentanoate + L-Glutamate → 2-Oxoglutarate + L-Leucine | cytosol | 2.6.1.67 | WP_031509042.1 | -
LLEUDr: L leucine dehydrogenase | H2O + L-Leucine + NAD+ ⇌ 4-Methyl-2-oxopentanoate + H+ + NADH + Ammonium | cytosol | 1.4.1.9 | WP_031509894.1 | -
IPMD: 3-isopropylmalate dehydrogenase | 3-Carboxy-2-hydroxy-4-methylpentanoate + NAD+ → 3-Carboxy-4-methyl-2-oxopentanoate + H+ + NADH | cytosol | 1.1.1.85 | WP_031505676.1 | -
OMCDC: 2-Oxo-4-methyl-3-carboxypentanoate decarboxylation | 3-Carboxy-4-methyl-2-oxopentanoate + H+ → 4-Methyl-2-oxopentanoate + CO2 | cytosol | 1.1.1.85 | none (spontaneous) | -
IPPMIa: 3-isopropylmalate dehydratase | 3-Carboxy-2-hydroxy-4-methylpentanoate ⇌ 2-Isopropylmaleate + H2O | cytosol | 4.2.1.33 | WP_031508231.1 and WP_031508232.1 | -
THRD_L: L-threonine deaminase | L-Threonine → 2-Oxobutanoate + Ammonium | cytosol | 4.3.1.19 | WP_078591519.1 | -
ACHBS: 2-aceto-2-hydroxybutanoate synthase | 2-Oxobutanoate + H+ + Pyruvate → (S)-2-Aceto-2-hydroxybutanoate + CO2 | cytosol | 2.2.1.6 | - | -
KARA2: Ketol-acid reductoisomerase (2-Acetolactate) | (S)-2-Aceto-2-hydroxybutanoate + H+ + NADPH ⇌ (R)-2,3-Dihydroxy-3-methylpentanoate + NADP+ | cytosol | 1.1.1.86 | WP_031505684.1 | -
DHAD2: Dihydroxy-acid dehydratase (2,3-dihydroxy-3-methylpentanoate) | (R)-2,3-Dihydroxy-3-methylpentanoate → (S)-3-Methyl-2-oxopentanoate + H2O | cytosol | 4.2.1.9 | WP_031506836.1 or WP_031511433.1 | -